C5-Branched dibasic acid metabolism - Desulfurivibrio alkaliphilus
KEGG pathway dak00660
Organism: Desulfurivibrio alkaliphilus (Prokaryotes > Bacteria > Thermodesulfobacteriota > Desulfurivibrio)
The steps and any description are KEGG's general ones. This genome's genes are matched to them by orthology.
Class: Metabolism > Carbohydrate metabolism

Isoleucine biosynthesis, pyruvate => 2-oxobutanoate (module M00535, partly present)
1) Pyruvate => (R)-2-Methylmalate. Reaction R07399. No gene is listed for this step.
2) (R)-2-Methylmalate <=> 2-Methylmaleate. (R)-2-Methylmalate <=> 2-Methylmaleate + H2O (R03896, EC 4.2.1.35). Catalysed by 3-isopropylmalate/(R)-2-methylmalate dehydratase large subunit: DaAHT2_0530; 3-isopropylmalate/(R)-2-methylmalate dehydratase small subunit: DaAHT2_0531.
3) 2-Methylmaleate <=> D-erythro-3-Methylmalate. 2-Methylmaleate + H2O <=> D-erythro-3-Methylmalate (R03898, EC 4.2.1.35). Catalysed by 3-isopropylmalate/(R)-2-methylmalate dehydratase large subunit: DaAHT2_0530; 3-isopropylmalate/(R)-2-methylmalate dehydratase small subunit: DaAHT2_0531.
4) D-erythro-3-Methylmalate <=> 2-Oxobutanoate. 2-Oxobutanoate + CO2 + NADH + H+ <=> D-erythro-3-Methylmalate + NAD+ (R00994, EC 1.1.1.85). Catalysed by 3-isopropylmalate dehydrogenase: DaAHT2_0936.

Further reactions
- Pyruvate => (S)-2-Acetolactate. (S)-2-Acetolactate + CO2 <=> 2 Pyruvate (R00226, EC 2.2.1.6). Catalysed by acetolactate synthase I/II/III large subunit: DaAHT2_0725; acetolactate synthase I/III small subunit: DaAHT2_0726.
